Target: Nmt2
Organism: Rattus norvegicus (translated from human by orthology)
Identifier: A0A8I6A8X5

Regulation collected from pathway and interaction resources:
- A0A0G2JSI8 regulates transcription of Nmt2 [HTRIdb; PMID 20610535]
- Foxp3 regulates transcription of Nmt2 [HTRIdb; PMID 20554955]
- Binding partners, no direction known: A0A8I6AJ02 [HPRD, SPIKE; PMID 16530191]; Acbd6 [HINT, HuRI, IntAct; PMID 26621918, 33961781, 32296183]; Casp3 [HINT, HPRD, IntAct, SPIKE; PMID 16530191, 23150525]; Csnk2b [HINT, IntAct; PMID 35271311, 21900206]; Tp53 [HPRD, SPIKE; PMID 16530191]